1852367.3 (emmamglass/ProbioticsAndWomensHealth): Selenocompound metabolism
Organism: Ihubacter massiliensis
8 reactions and 27 genes.
The model file names no subsystems; reactions are grouped by the subsystem or pathway that their identifiers have in BiGG, VMH, KEGG or MetaCyc, so a group may be only a fragment of its pathway.
Identifiers like fno:Fnod_0217 are KEGG genes, often of other species, which seem to stand in for this genome's matching genes.

- Selenocystathionine + H2O ⇌ Selenohomocysteine + NH3 + Pyruvate in the cytosol. Selenocystathionine L-homocysteine-lyase (deaminating) (EC 4.4.1.8), encoded by fno:Fnod_0217 or bprs:CK3_19310.
- 5-Methyltetrahydropteroyltri-L-glutamate + Selenohomocysteine ⇌ Tetrahydropteroyltri-L-glutamate + Selenomethionine in the cytosol. 5-methyltetrahydropteroyltri-L-glutamate:L-selenohomocysteine Se-methyltransferase (EC 2.1.1.13, 2.1.1.14), encoded by abut:Ami103574_04060 or eel:EUBELI_01383 or daa:AKL17_2636.
- Selenomethionine + H2O ⇌ Methaneselenol + NH3 + 2-Oxobutyrate in the cytosol. Selenomethionine methanethiol-lyase (deaminating) (EC 4.4.1.1, 4.4.1.11), encoded by cbi:CLJ_B0032 or pen:PSEEN4515.
- Methylselenic acid + 2 NADPH + 3 H+ ⇌ 2 H2O + 2 NADP + Methaneselenol in the cytosol. methaneselenol:NADP+ oxidoreductase (EC 1.8.1.9), encoded by req:REQ_25220 or cpe:CPE0783 or emt:CPZ25_013410 or cdf:CD630_21170 or bprs:CK3_07190 or cbol:CGC65_00215 or byl:A4V09_10330 or chy:CHY_0560 or myv:G155_13275.
- Selenate + ATP ⇌ PPi + Adenylylselenate in the cytosol. ATP:selenate adenylyltransferase (EC 2.7.7.4), encoded by nmv:NITMOv2_0338 or brk:CWS35_01960 or xau:Xaut_1400 or aol:S58_11700 or gdj:Gdia_3126 or aar:Acear_1950 or cfm:BJL90_12025 or och:CES85_5323 or rpc:RPC_4017.
- Selenite + 3 NADPH + 4 H+ ⇌ Selenide + 3 H2O + 3 NADP in the cytosol. Hydrogen selenide:NADP+ oxidoreductase (EC 1.8.1.-, 1.8.1.9), encoded by req:REQ_25220 or cpe:CPE0783 or emt:CPZ25_013410 or cdf:CD630_21170 or bprs:CK3_07190 or cbol:CGC65_00215 or byl:A4V09_10330 or chy:CHY_0560 or myv:G155_13275.
- H2O + ATP + Selenide ⇌ Phosphate + AMP + H+ + Selenophosphate in the cytosol. Selenide,Water Dikinase (EC 2.7.9.3), encoded by meg:DKB62_05885.
- Selenophosphate + L-Seryl-tRNA(Sec) ⇌ L-Selenocysteinyl-tRNA(Sec) + Phosphate + 2 H+ in the cytosol. Selenocysteine synthase (EC 2.9.1.1), encoded by cbol:CGC65_00240.

Genes: fno:Fnod_0217, bprs:CK3_19310, cbi:CLJ_B0032, pen:PSEEN4515, nmv:NITMOv2_0338, brk:CWS35_01960, xau:Xaut_1400, aol:S58_11700, gdj:Gdia_3126, aar:Acear_1950, cfm:BJL90_12025, och:CES85_5323, rpc:RPC_4017, req:REQ_25220, cpe:CPE0783, emt:CPZ25_013410, cdf:CD630_21170, bprs:CK3_07190, cbol:CGC65_00215, byl:A4V09_10330, chy:CHY_0560, myv:G155_13275, cbol:CGC65_00240, abut:Ami103574_04060, eel:EUBELI_01383, daa:AKL17_2636, meg:DKB62_05885